Organism: Spirodela polyrhiza
Source: MapMan bin assignment (PLAZA 5.0)

Genes assigned to this bin (1):
- Spipo8G0049100

MapMan bin: Cell wall organisation > pectin > rhamnogalacturonan II > biosynthesis > 2-keto-3-deoxymanno-octulosonic acid (KDO) biosynthesis > CMP-KDO synthetase
Identifier: 21.3.3.1.2.3
Parent bin: Cell wall organisation > pectin > rhamnogalacturonan II > biosynthesis > 2-keto-3-deoxymanno-octulosonic acid (KDO) biosynthesis
